Riboflavin biosynthesis in Paenibacillus nanensis

Class: Cofactor biosynthesis. Proteins placed by automatic annotation (unreviewed entries).

Sub-pathway: 2-hydroxy-3-oxobutyl phosphate from D-ribulose 5-phosphate
Step 1 of 1: 3,4-dihydroxy-2-butanone-4-phosphate synthase (EC 4.1.99.12); GTP cyclohydrolase II (EC 3.5.4.25). Genes: ribBA (D3P08_08330, A0A3A1UY38)
  D-ribulose 5-phosphate = (2S)-2-hydroxy-3-oxobutyl phosphate + formate + H(+) [RHEA:18457]
  GTP + 4 H2O = 2,5-diamino-6-hydroxy-4-(5-phosphoribosylamino)-pyrimidine + formate + 2 phosphate + 3 H(+) [RHEA:23704]

Sub-pathway: 5-amino-6-(D-ribitylamino)uracil from GTP
Step 2 of 4: diaminohydroxyphosphoribosylaminopyrimidine deaminase (EC 3.5.4.26); 5-amino-6-(5-phosphoribosylamino)uracil reductase (EC 1.1.1.193). Genes: ribD (D3P08_08320, A0A3A1V0T6)
  2,5-diamino-6-hydroxy-4-(5-phosphoribosylamino)-pyrimidine + H2O + H(+) = 5-amino-6-(5-phospho-D-ribosylamino)uracil + NH4(+) [RHEA:21868]
  5-amino-6-(5-phospho-D-ribitylamino)uracil + NADP(+) = 5-amino-6-(5-phospho-D-ribosylamino)uracil + NADPH + H(+) [RHEA:17845]

Sub-pathway: riboflavin from 2-hydroxy-3-oxobutyl phosphate and 5-amino-6-(D-ribitylamino)uracil
Step 1 of 2: 6,7-dimethyl-8-ribityllumazine synthase (EC 2.5.1.78). Genes: ribH (D3P08_08335, A0A3A1UY19)
  (2S)-2-hydroxy-3-oxobutyl phosphate + 5-amino-6-(D-ribitylamino)uracil = 6,7-dimethyl-8-(1-D-ribityl)lumazine + phosphate + 2 H2O + H(+) [RHEA:26152]
